Organism: Ectothiorhodospira magna. Proteins placed by automatic annotation (unreviewed entries).

Sub-pathway: acetyl-CoA from acetate
Step 1 of 2: acetate kinase (EC 2.7.2.1). Genes: ackA (SAMN05421693_10451, A0A1H9A5L3)
  acetate + ATP = acetyl phosphate + ADP [RHEA:11352]

Pathway: acetyl-CoA biosynthesis (metabolic intermediate biosynthesis) in Ectothiorhodospira magna.
